Glycerophospholipid metabolism in Aliikangiella coralliicola

Class: Membrane lipid metabolism. Proteins placed by automatic annotation (unreviewed entries).

Member: glycerol-3-phosphate dehydrogenase [NAD(P)(+)] (EC 1.1.1.94); glycerol-3-phosphate dehydrogenase (NAD(+)) (EC 1.1.1.8). Genes: gpsA (FLL46_04870, A0A545UHD0)
  sn-glycerol 3-phosphate + NAD(+) = dihydroxyacetone phosphate + NADH + H(+) [RHEA:11092]
  sn-glycerol 3-phosphate + NADP(+) = dihydroxyacetone phosphate + NADPH + H(+) [RHEA:11096]
